Dopamine biosynthesis in Bos indicus

Class: Catecholamine biosynthesis. Proteins placed by automatic annotation (unreviewed entries).

Sub-pathway: dopamine from L-tyrosine
Step 1 of 2: tyrosine 3-monooxygenase (EC 1.14.16.2). Genes: TH (A0A6P5BKV8)
  (6R)-L-erythro-5,6,7,8-tetrahydrobiopterin + L-tyrosine + O2 = (4aS,6R)-4a-hydroxy-L-erythro-5,6,7,8-tetrahydrobiopterin + L-dopa [RHEA:18201]
